Organism: Cellulophaga algicola DSM 14237, genome GCF_000186265.1 (Bacteroidota); 20 of 26 orthologous groups of one pathway present.

- AlaS, Alanyl-tRNA synthetase (COG0013; EC 6.1.1.7): CELAL_RS03965 (WP_013549626.1, 871 aa)
- AsnS, Aspartyl/asparaginyl-tRNA synthetase (COG0017; EC 6.1.1.22): CELAL_RS10105 (WP_013550811.1, 477 aa)
- ArgS, Arginyl-tRNA synthetase (COG0018; EC 6.1.1.19): CELAL_RS02905 (WP_013549420.1, 592 aa)
- AspS, Aspartyl-tRNA synthetase (COG0173; EC 6.1.1.12): CELAL_RS08740 (WP_013550543.1, 584 aa)
- CysS, Cysteinyl-tRNA synthetase (COG0215; EC 6.1.1.16): CELAL_RS02490 (WP_013549336.1, 493 aa)
- GatA, Asp-tRNAAsn/Glu-tRNAGln amidotransferase A subunit or related amidase (COG0154; EC 6.3.5.7): CELAL_RS12085 (WP_013551192.1, 556 aa)
- GRS1, Glycyl-tRNA synthetase (COG0423; EC 6.1.1.14): CELAL_RS05830 (WP_013549973.1, 513 aa)
- HisS, Histidyl-tRNA synthetase (COG0124; EC 6.1.1.21): CELAL_RS00155 (WP_013548884.1, 458 aa)
- IleS, Isoleucyl-tRNA synthetase (COG0060; EC 6.1.1.5): CELAL_RS05960 (WP_013549999.1, 1134 aa)
- LeuS, Leucyl-tRNA synthetase (COG0495; EC 6.1.1.4): CELAL_RS05115 (WP_013549847.1, 1171 aa)
- LysU, Lysyl-tRNA synthetase (class II) (COG1190; EC 6.1.1.6): CELAL_RS03900 (WP_013549610.1, 563 aa)
- MetG, Methionyl-tRNA synthetase (COG0143; EC 6.1.1.10): CELAL_RS09260 (WP_013550647.1, 689 aa)
- PheS, Phenylalanyl-tRNA synthetase alpha subunit (COG0016; EC 6.1.1.20): CELAL_RS06230 (WP_013550053.1, 339 aa)
- PheT, Phenylalanyl-tRNA synthetase beta subunit (COG0072; EC 6.1.1.20): CELAL_RS16865 (WP_013552093.1, 808 aa)
- ProS, Prolyl-tRNA synthetase (COG0442; EC 6.1.1.15): CELAL_RS02460 (WP_013549330.1, 491 aa)
- SerS, Seryl-tRNA synthetase (COG0172; EC 6.1.1.11): CELAL_RS09395 (WP_013550675.1, 423 aa)
- TrpS, Tryptophanyl-tRNA synthetase (COG0180; EC 6.1.1.2): CELAL_RS07570 (WP_013550315.1, 322 aa)
- TyrS, Tyrosyl-tRNA synthetase (COG0162; EC 6.1.1.1): CELAL_RS05045 (WP_013549833.1, 431 aa)
- ThrS, Threonyl-tRNA synthetase (COG0441; EC 6.1.1.3): CELAL_RS12870 (WP_013551344.1, 646 aa)
- ValS, Valyl-tRNA synthetase (COG0525; EC 6.1.1.9): CELAL_RS11490 (WP_013551080.1, 876 aa)
Not found in this genome: GatB (COG0064), GatC (COG0721), GlyS (COG0751), GlyQ (COG0752), LysS (COG1384), SepRS (COG2024)

Pathway or system: Aminoacyl-tRNA synthetases.
